IMP biosynthesis via de novo pathway in Anoxybacteroides amylolyticum

Class: Purine metabolism. Proteins placed by automatic annotation (unreviewed entries).

Sub-pathway: IMP from 5-formamido-1-(5-phospho-D-ribosyl)imidazole-4-carboxamide
Step 1 of 1: IMP cyclohydrolase (EC 3.5.4.10); phosphoribosylaminoimidazolecarboxamide formyltransferase (EC 2.1.2.3). Genes: purH (GFC30_704, A0A160F2G9)
  IMP + H2O = 5-formamido-1-(5-phospho-D-ribosyl)imidazole-4-carboxamide [RHEA:18445]
  (6R)-10-formyltetrahydrofolate + 5-amino-1-(5-phospho-beta-D-ribosyl)imidazole-4-carboxamide = 5-formamido-1-(5-phospho-D-ribosyl)imidazole-4-carboxamide + (6S)-5,6,7,8-tetrahydrofolate [RHEA:22192]

Sub-pathway: N(1)-(5-phospho-D-ribosyl)glycinamide from 5-phospho-alpha-D-ribose 1-diphosphate
Step 1 of 2: amidophosphoribosyltransferase (EC 2.4.2.14). Genes: purF (GFC30_701, A0A160F5C6)
  5-phospho-beta-D-ribosylamine + L-glutamate + diphosphate = 5-phospho-alpha-D-ribose 1-diphosphate + L-glutamine + H2O [RHEA:14905]
Step 2 of 2: phosphoribosylamine--glycine ligase (EC 6.3.4.13). Genes: purD (GFC30_706, A0A167T438)
  5-phospho-beta-D-ribosylamine + glycine + ATP = N(1)-(5-phospho-beta-D-ribosyl)glycinamide + ADP + phosphate + H(+) [RHEA:17453]

Sub-pathway: N(2)-formyl-N(1)-(5-phospho-D-ribosyl)glycinamide from N(1)-(5-phospho-D-ribosyl)glycinamide (10-formyl THF route)
Step 1 of 1: phosphoribosylglycinamide formyltransferase 1 (EC 2.1.2.2). Genes: purN (GFC30_703, A0A160F3N9)
  N(1)-(5-phospho-beta-D-ribosyl)glycinamide + (6R)-10-formyltetrahydrofolate = N(2)-formyl-N(1)-(5-phospho-beta-D-ribosyl)glycinamide + (6S)-5,6,7,8-tetrahydrofolate + H(+) [RHEA:15053]

Sub-pathway: 5-amino-1-(5-phospho-D-ribosyl)imidazole from N(2)-formyl-N(1)-(5-phospho-D-ribosyl)glycinamide
Step 1 of 2: phosphoribosylformylglycinamidine synthase (EC 6.3.5.3). Genes: purS (GFC30_698, A0A167T1F4), purL (GFC30_700, A0A167TFG9)
  N(2)-formyl-N(1)-(5-phospho-beta-D-ribosyl)glycinamide + L-glutamine + ATP + H2O = 2-formamido-N(1)-(5-O-phospho-beta-D-ribosyl)acetamidine + L-glutamate + ADP + phosphate + H(+) [RHEA:17129]
Step 1 of 2: phosphoribosylformylglycinamidine synthase (EC 6.3.5.3); glutaminase (EC 3.5.1.2). Genes: purQ (GFC30_699, A0A167TDN7)
  N(2)-formyl-N(1)-(5-phospho-beta-D-ribosyl)glycinamide + L-glutamine + ATP + H2O = 2-formamido-N(1)-(5-O-phospho-beta-D-ribosyl)acetamidine + L-glutamate + ADP + phosphate + H(+) [RHEA:17129]
  L-glutamine + H2O = L-glutamate + NH4(+) [RHEA:15889]
Step 2 of 2: phosphoribosylformylglycinamidine cyclo-ligase (EC 6.3.3.1). Genes: purM (GFC30_702, A0A160F266)
  2-formamido-N(1)-(5-O-phospho-beta-D-ribosyl)acetamidine + ATP = 5-amino-1-(5-phospho-beta-D-ribosyl)imidazole + ADP + phosphate + H(+) [RHEA:23032]

Sub-pathway: 5-amino-1-(5-phospho-D-ribosyl)imidazole-4-carboxylate from 5-amino-1-(5-phospho-D-ribosyl)imidazole (N5-CAIR route)
Step 1 of 2: 5-(carboxyamino)imidazole ribonucleotide synthase (EC 6.3.4.18). Genes: purK (GFC30_695, A0A160F1N3)
  5-amino-1-(5-phospho-beta-D-ribosyl)imidazole + hydrogencarbonate + ATP = 5-carboxyamino-1-(5-phospho-D-ribosyl)imidazole + ADP + phosphate + 2 H(+) [RHEA:19317]
Step 2 of 2: 5-(carboxyamino)imidazole ribonucleotide mutase (EC 5.4.99.18). Genes: purE (GFC30_694, A0A167T3J3)
  5-carboxyamino-1-(5-phospho-D-ribosyl)imidazole + H(+) = 5-amino-1-(5-phospho-D-ribosyl)imidazole-4-carboxylate [RHEA:13193]

Sub-pathway: 5-amino-1-(5-phospho-D-ribosyl)imidazole-4-carboxamide from 5-amino-1-(5-phospho-D-ribosyl)imidazole-4-carboxylate
Step 1 of 2: phosphoribosylaminoimidazolesuccinocarboxamide synthase (EC 6.3.2.6). Genes: purC (GFC30_697, A0A167TLV3)
  5-amino-1-(5-phospho-D-ribosyl)imidazole-4-carboxylate + L-aspartate + ATP = (2S)-2-[5-amino-1-(5-phospho-beta-D-ribosyl)imidazole-4-carboxamido]succinate + ADP + phosphate + 2 H(+) [RHEA:22628]
Step 2 of 2: adenylosuccinate lyase (EC 4.3.2.2). Genes: purB (GFC30_696, A0A167T108)
  (2S)-2-[5-amino-1-(5-phospho-beta-D-ribosyl)imidazole-4-carboxamido]succinate = 5-amino-1-(5-phospho-beta-D-ribosyl)imidazole-4-carboxamide + fumarate [RHEA:23920]
  N(6)-(1,2-dicarboxyethyl)-AMP = fumarate + AMP [RHEA:16853]

Sub-pathway: formate from 10-formyl-5,6,7,8-tetrahydrofolate
Step 1 of 1: formyltetrahydrofolate deformylase (EC 3.5.1.10). Genes: purU (GFC30_2058, A0A160F2Y7)
  (6R)-10-formyltetrahydrofolate + H2O = (6S)-5,6,7,8-tetrahydrofolate + formate + H(+) [RHEA:19833]
